L-methionine biosynthesis via de novo pathway in Rhizoctonia solani AG-1 IA

Class: Amino-acid biosynthesis. Proteins placed by automatic annotation (unreviewed entries).

Sub-pathway: L-homoserine from L-aspartate
Step 2 of 3: aspartate-semialdehyde dehydrogenase (EC 1.2.1.11). Genes: AG1IA_00685 (L8X898)
  L-aspartate 4-semialdehyde + phosphate + NADP(+) = 4-phospho-L-aspartate + NADPH + H(+) [RHEA:24284]
Step 3 of 3: homoserine dehydrogenase (EC 1.1.1.3). Genes: AG1IA_04753 (L8WWM8)
  L-homoserine + NADP(+) = L-aspartate 4-semialdehyde + NADPH + H(+) [RHEA:15761]

Not placed at a step:
Other members. Genes: AG1IA_08191 (L8WIR2)
